Reactions with no subsystem in Kluyveromyces marxianus (part 14 of 18)
Subsystem of ecModel_batch_improved (Yeast-Species-GEMs, ec_Kluyveromyces_marxianus_GEM), a genome-scale metabolic model of Kluyveromyces marxianus. It holds 3448 reactions and 616 genes.

reaction | equation | compartment | EC | gene rule | PMID
decanoate (n-C10:0) transport | decanoate [extracellular] => decanoate [cytoplasm] | several | - | - | -
fatty acid transport | laurate [cytoplasm] => laurate [peroxisome] | several | - | W0TA93_KLUMD and W0T760_KLUMD | -
fatty acid transport (reversible) | laurate [peroxisome] => laurate [cytoplasm] | several | - | W0TA93_KLUMD and W0T760_KLUMD | -
laurate transport, cytoplasm-ER membrane | laurate [cytoplasm] => laurate [endoplasmic reticulum membrane] | several | - | - | -
laurate transport, ER membrane-lipid particle | laurate [endoplasmic reticulum membrane] => laurate [lipid particle] | several | - | - | -
laurate transport, ER membrane-lipid particle (reversible) | laurate [lipid particle] => laurate [endoplasmic reticulum membrane] | several | - | - | -
laurate transport, cytoplasm-ER membrane (reversible) | laurate [endoplasmic reticulum membrane] => laurate [cytoplasm] | several | - | - | -
laurate (n-C12:0) transport (reversible) | laurate [cytoplasm] => laurate [extracellular] | several | - | - | -
laurate (n-C12:0) transport | laurate [extracellular] => laurate [cytoplasm] | several | - | - | -
fatty acid transport | myristate [cytoplasm] => myristate [peroxisome] | several | - | W0TA93_KLUMD and W0T760_KLUMD | -
fatty acid transport (reversible) | myristate [peroxisome] => myristate [cytoplasm] | several | - | W0TA93_KLUMD and W0T760_KLUMD | -
myristate transport, cytoplasm-ER membrane | myristate [cytoplasm] => myristate [endoplasmic reticulum membrane] | several | - | - | -
myristate transport, ER membrane-lipid particle | myristate [endoplasmic reticulum membrane] => myristate [lipid particle] | several | - | - | -
myristate transport, ER membrane-lipid particle (reversible) | myristate [lipid particle] => myristate [endoplasmic reticulum membrane] | several | - | - | -
myristate transport, cytoplasm-ER membrane (reversible) | myristate [endoplasmic reticulum membrane] => myristate [cytoplasm] | several | - | - | -
myristate (n-C14:0) transport (reversible) | myristate [cytoplasm] => myristate [extracellular] | several | - | - | -
myristate (n-C14:0) transport | myristate [extracellular] => myristate [cytoplasm] | several | - | - | -
fatty acid transport | palmitate [cytoplasm] => palmitate [peroxisome] | several | - | W0TA93_KLUMD and W0T760_KLUMD | -
fatty acid transport (reversible) | palmitate [peroxisome] => palmitate [cytoplasm] | several | - | W0TA93_KLUMD and W0T760_KLUMD | -
palmitate transport, cytoplasm-ER membrane | palmitate [cytoplasm] => palmitate [endoplasmic reticulum membrane] | several | - | - | -
palmitate transport, cytoplasm-ER membrane (reversible) | palmitate [endoplasmic reticulum membrane] => palmitate [cytoplasm] | several | - | - | -
hexadecanoate (n-C16:0) transport, cytoplasm-lipid particle | palmitate [cytoplasm] => palmitate [lipid particle] | several | - | - | -
hexadecanoate (n-C16:0) transport, cytoplasm-lipid particle (reversible) | palmitate [lipid particle] => palmitate [cytoplasm] | several | - | - | -
hexadecanoate (n-C16:0) transport (reversible) | palmitate [cytoplasm] => palmitate [extracellular] | several | - | - | -
hexadecanoate (n-C16:0) transport | palmitate [extracellular] => palmitate [cytoplasm] | several | - | - | -
palmitate transport, cell envelope-cytoplasm (reversible) | palmitate [cytoplasm] => palmitate [cell envelope] | several | - | - | -
palmitate transport, cell envelope-cytoplasm | palmitate [cell envelope] => palmitate [cytoplasm] | several | - | - | -
palmitate transport, mitochondrial membrane-cytoplasm (reversible) | palmitate [cytoplasm] => palmitate [mitochondrial membrane] | several | - | - | -
palmitate transport, mitochondrial membrane-cytoplasm | palmitate [mitochondrial membrane] => palmitate [cytoplasm] | several | - | - | -
fatty acid transport | octanoate [cytoplasm] => octanoate [peroxisome] | several | - | - | -
fatty acid transport (reversible) | octanoate [peroxisome] => octanoate [cytoplasm] | several | - | - | -
octanoate (n-C8:0) transport (reversible) | octanoate [cytoplasm] => octanoate [extracellular] | several | - | - | -
octanoate (n-C8:0) transport | octanoate [extracellular] => octanoate [cytoplasm] | several | - | - | -
glucose transport, vacuolar | D-glucose [cytoplasm] => D-glucose [vacuole] | several | - | W0T642_KLUMD | -
glucose transport, vacuolar (reversible) | D-glucose [vacuole] => D-glucose [cytoplasm] | several | - | W0T642_KLUMD | -
Lactose galactohydrolase | D-galactose + D-glucose => H2O + lactose | cytoplasm | 1.2.1.68 | W0TB61_KLUMD | -
Lactose galactohydrolase | H2O + lactose => D-galactose + alpha-D-Glucose | cytoplasm | 1.2.4.4 | W0TB61_KLUMD | -
Probable metabolite transport protein YBR241C | D-galactose [cytoplasm] => D-galactose [vacuole] | several | - | W0T642_KLUMD | -
Probable metabolite transport protein YBR241C (reversible) | D-galactose [vacuole] => D-galactose [cytoplasm] | several | - | W0T642_KLUMD | -
Lactose galactohydrolase (reversible) | D-galactose + alpha-D-Glucose => H2O + lactose | cytoplasm | 1.2.4.4 | W0TB61_KLUMD | -
TRANS-RXN-24.cp | H+ [cytoplasm] + lactose [cytoplasm] => H+ [extracellular] + lactose [extracellular] | several | - | - | -
TRANS-RXN-24.cp (reversible) | H+ [extracellular] + lactose [extracellular] => H+ [cytoplasm] + lactose [cytoplasm] | several | - | - | -
beta-glucosidase (methyl-alpha-D-glucoside) (reversible) | D-glucose + methanol => H2O + methyl alpha-D-glucopyranoside | cytoplasm | 3.2.1.21 | - | -
beta-glucosidase (methyl-alpha-D-glucoside) | H2O + methyl alpha-D-glucopyranoside => D-glucose + methanol | cytoplasm | 3.2.1.21 | - | -
Methanol diffusion | methanol [cytoplasm] => methanol [extracellular] | several | - | - | -
Methanol diffusion (reversible) | methanol [extracellular] => methanol [cytoplasm] | several | - | - | -
alpha-Methyl-D-glucoside transport via proton symport (reversible) | H+ [cytoplasm] + methyl alpha-D-glucopyranoside [cytoplasm] => H+ [extracellular] + methyl alpha-D-glucopyranoside [extracellular] | several | - | - | -
alpha-Methyl-D-glucoside transport via proton symport | H+ [extracellular] + methyl alpha-D-glucopyranoside [extracellular] => H+ [cytoplasm] + methyl alpha-D-glucopyranoside [cytoplasm] | several | - | - | -
glycerol-3-phosphate shuttle | glycerol 3-phosphate [cytoplasm] => glycerol 3-phosphate [mitochondrion] | several | - | - | -
glycerol 3-phosphate transport, mitochondrion-mitochondrial membrane | glycerol 3-phosphate [mitochondrion] => glycerol 3-phosphate [mitochondrial membrane] | several | - | - | -
glycerol 3-phosphate transport, mitochondrion-mitochondrial membrane (reversible) | glycerol 3-phosphate [mitochondrial membrane] => glycerol 3-phosphate [mitochondrion] | several | - | - | -
glycerol-3-phosphate shuttle (reversible) | glycerol 3-phosphate [mitochondrion] => glycerol 3-phosphate [cytoplasm] | several | - | - | -
glycerol 3-phosphate transport, cytoplasm-ER membrane | glycerol 3-phosphate [cytoplasm] => glycerol 3-phosphate [endoplasmic reticulum membrane] | several | - | - | -
glycerol 3-phosphate transport, cytoplasm-ER membrane (reversible) | glycerol 3-phosphate [endoplasmic reticulum membrane] => glycerol 3-phosphate [cytoplasm] | several | - | - | -
glycerol 3-phosphate transport, cytoplasm-lipid particle | glycerol 3-phosphate [cytoplasm] => glycerol 3-phosphate [lipid particle] | several | - | - | -
glycerol 3-phosphate transport, cytoplasm-lipid particle (reversible) | glycerol 3-phosphate [lipid particle] => glycerol 3-phosphate [cytoplasm] | several | - | - | -
hydroxymethylglutaryl-CoA transport | 3-hydroxy-3-methylglutaryl-CoA [cytoplasm] => 3-hydroxy-3-methylglutaryl-CoA [mitochondrion] | several | - | - | -
hydroxymethylglutaryl-CoA transport (reversible) | 3-hydroxy-3-methylglutaryl-CoA [mitochondrion] => 3-hydroxy-3-methylglutaryl-CoA [cytoplasm] | several | - | - | -
hypoxanthine transport | hypoxanthine [extracellular] => hypoxanthine [cytoplasm] | several | - | - | -
hypoxanthine transport (reversible) | hypoxanthine [cytoplasm] => hypoxanthine [extracellular] | several | - | - | -
indole-3-acetaldehyde transport | indol-3-ylacetaldehyde [cytoplasm] => indol-3-ylacetaldehyde [mitochondrion] | several | - | - | -
indole-3-acetaldehyde transport (reversible) | indol-3-ylacetaldehyde [mitochondrion] => indol-3-ylacetaldehyde [cytoplasm] | several | - | - | -
indole-3-acetaldehyde transport | indol-3-ylacetaldehyde [cytoplasm] => indol-3-ylacetaldehyde [extracellular] | several | - | - | -
indole-3-acetaldehyde transport (reversible) | indol-3-ylacetaldehyde [extracellular] => indol-3-ylacetaldehyde [cytoplasm] | several | - | - | -
Indole-3-acetaldehyde:NAD+ oxidoreductase | H2O + indol-3-ylacetaldehyde + NAD => 2 H+ + indole-3-acetate + NADH | cytoplasm | 1.2.1.3 | W0T710_KLUMD | -
indole-3-acetate transport | indole-3-acetate [cytoplasm] => indole-3-acetate [mitochondrion] | several | - | - | -
indole-3-acetate transport (reversible) | indole-3-acetate [mitochondrion] => indole-3-acetate [cytoplasm] | several | - | - | -
L-arabinitol transport | L-arabinitol [extracellular] => L-arabinitol [cytoplasm] | several | - | - | -
L-arabinitol:NAD+ 4-oxidoreductase (L-xylulose-forming) | L-arabinitol + NAD => H+ + NADH + L-xylulose | cytoplasm | 1.1.1.12 | - | -
L-arabinitol transport (reversible) | L-arabinitol [cytoplasm] => L-arabinitol [extracellular] | several | - | - | -
L-arabinoase transport | L-arabinose [extracellular] => L-arabinose [cytoplasm] | several | - | W0TFY3_KLUMD or W0TFY3_KLUMD or W0TFY3_KLUMD | -
L-arabinoase transport (reversible) | L-arabinose [cytoplasm] => L-arabinose [extracellular] | several | - | W0TFY3_KLUMD or W0TFY3_KLUMD or W0TFY3_KLUMD | -
L-erythro-4-hydroxyglutamate transport | erythro-4-hydroxy-L-glutamic acid [cytoplasm] => erythro-4-hydroxy-L-glutamic acid [mitochondrion] | several | - | - | -
L-erythro-4-hydroxyglutamate transport (reversible) | erythro-4-hydroxy-L-glutamic acid [mitochondrion] => erythro-4-hydroxy-L-glutamic acid [cytoplasm] | several | - | - | -
L-erythro-4-hydroxyglutamate transport | erythro-4-hydroxy-L-glutamic acid [cytoplasm] => erythro-4-hydroxy-L-glutamic acid [peroxisome] | several | - | - | -
L-erythro-4-hydroxyglutamate transport (reversible) | erythro-4-hydroxy-L-glutamic acid [peroxisome] => erythro-4-hydroxy-L-glutamic acid [cytoplasm] | several | - | - | -
L-glutamate 5-semialdehyde dehydratase | L-glutamic 5-semialdehyde => 1-pyrroline-5-carboxylate + H+ + H2O | cytoplasm | - | - | -
L-glutamate 5-semialdehyde dehydratase (reversible) | 1-pyrroline-5-carboxylate + H+ + H2O => L-glutamic 5-semialdehyde | cytoplasm | - | - | -
L-homoserine transport | L-homoserine [extracellular] => L-homoserine [cytoplasm] | several | - | - | -
L-homoserine transport (reversible) | L-homoserine [cytoplasm] => L-homoserine [extracellular] | several | - | - | -
L-sorbitol transport | L-glucitol [extracellular] => L-glucitol [cytoplasm] | several | - | W0TFY3_KLUMD or W0TFY3_KLUMD or W0TFY3_KLUMD | -
L-sorbitol transport (reversible) | L-glucitol [cytoplasm] => L-glucitol [extracellular] | several | - | W0TFY3_KLUMD or W0TFY3_KLUMD or W0TFY3_KLUMD | -
mannan transport | mannan [cytoplasm] => mannan [endoplasmic reticulum] | several | - | - | -
mannan transport (reversible) | mannan [endoplasmic reticulum] => mannan [cytoplasm] | several | - | - | -
MIPC transport | mannosylinositol phosphorylceramide A (C24) [Golgi] => mannosylinositol phosphorylceramide A (C24) [endoplasmic reticulum] | several | - | - | -
MIPC transport (reversible) | mannosylinositol phosphorylceramide A (C24) [endoplasmic reticulum] => mannosylinositol phosphorylceramide A (C24) [Golgi] | several | - | - | -
MIPC transport | mannosylinositol phosphorylceramide B (C24) [Golgi] => mannosylinositol phosphorylceramide B (C24) [endoplasmic reticulum] | several | - | - | -
MIPC transport (reversible) | mannosylinositol phosphorylceramide B (C24) [endoplasmic reticulum] => mannosylinositol phosphorylceramide B (C24) [Golgi] | several | - | - | -
MIPC transport | mannosylinositol phosphorylceramide B' (C24) [Golgi] => mannosylinositol phosphorylceramide B' (C24) [endoplasmic reticulum] | several | - | - | -
MIPC transport (reversible) | mannosylinositol phosphorylceramide B' (C24) [endoplasmic reticulum] => mannosylinositol phosphorylceramide B' (C24) [Golgi] | several | - | - | -
MIPC transport | mannosylinositol phosphorylceramide C (C24) [Golgi] => mannosylinositol phosphorylceramide C (C24) [endoplasmic reticulum] | several | - | - | -
MIPC transport (reversible) | mannosylinositol phosphorylceramide C (C24) [endoplasmic reticulum] => mannosylinositol phosphorylceramide C (C24) [Golgi] | several | - | - | -
MIPC transport | mannosylinositol phosphorylceramide D (C24) [Golgi] => mannosylinositol phosphorylceramide D (C24) [endoplasmic reticulum] | several | - | - | -
MIPC transport (reversible) | mannosylinositol phosphorylceramide D (C24) [endoplasmic reticulum] => mannosylinositol phosphorylceramide D (C24) [Golgi] | several | - | - | -
MIPC transport | mannosylinositol phosphorylceramide A (C26) [Golgi] => mannosylinositol phosphorylceramide A (C26) [endoplasmic reticulum] | several | - | - | -
MIPC transport (reversible) | mannosylinositol phosphorylceramide A (C26) [endoplasmic reticulum] => mannosylinositol phosphorylceramide A (C26) [Golgi] | several | - | - | -
MIPC transport | mannosylinositol phosphorylceramide B (C26) [Golgi] => mannosylinositol phosphorylceramide B (C26) [endoplasmic reticulum] | several | - | - | -
MIPC transport (reversible) | mannosylinositol phosphorylceramide B (C26) [endoplasmic reticulum] => mannosylinositol phosphorylceramide B (C26) [Golgi] | several | - | - | -
MIPC transport | mannosylinositol phosphorylceramide B' (C26) [Golgi] => mannosylinositol phosphorylceramide B' (C26) [endoplasmic reticulum] | several | - | - | -
MIPC transport (reversible) | mannosylinositol phosphorylceramide B' (C26) [endoplasmic reticulum] => mannosylinositol phosphorylceramide B' (C26) [Golgi] | several | - | - | -
MIPC transport | mannosylinositol phosphorylceramide C (C26) [Golgi] => mannosylinositol phosphorylceramide C (C26) [endoplasmic reticulum] | several | - | - | -
MIPC transport (reversible) | mannosylinositol phosphorylceramide C (C26) [endoplasmic reticulum] => mannosylinositol phosphorylceramide C (C26) [Golgi] | several | - | - | -
MIPC transport | mannosylinositol phosphorylceramide D (C26) [Golgi] => mannosylinositol phosphorylceramide D (C26) [endoplasmic reticulum] | several | - | - | -
MIPC transport (reversible) | mannosylinositol phosphorylceramide D (C26) [endoplasmic reticulum] => mannosylinositol phosphorylceramide D (C26) [Golgi] | several | - | - | -
palmitoyl-CoA transport | palmitoyl-CoA [cytoplasm] => palmitoyl-CoA [endoplasmic reticulum] | several | - | - | -
palmitoyl-CoA transport (reversible) | palmitoyl-CoA [endoplasmic reticulum] => palmitoyl-CoA [cytoplasm] | several | - | - | -
palmitoyl-CoA transport, cytoplasm-ER membrane | palmitoyl-CoA [cytoplasm] => palmitoyl-CoA [endoplasmic reticulum membrane] | several | - | - | -
palmitoyl-CoA transport, cytoplasm-ER membrane (reversible) | palmitoyl-CoA [endoplasmic reticulum membrane] => palmitoyl-CoA [cytoplasm] | several | - | - | -
palmitoyl-CoA transport, cytoplasm-lipid particle | palmitoyl-CoA [cytoplasm] => palmitoyl-CoA [lipid particle] | several | - | - | -
palmitoyl-CoA transport, cytoplasm-lipid particle (reversible) | palmitoyl-CoA [lipid particle] => palmitoyl-CoA [cytoplasm] | several | - | - | -
protoporphyrinogen IX transport | protoporphyrinogen [cytoplasm] => protoporphyrinogen [mitochondrion] | several | - | - | -
protoporphyrinogen IX transport (reversible) | protoporphyrinogen [mitochondrion] => protoporphyrinogen [cytoplasm] | several | - | - | -
PRPP transport | PRPP [cytoplasm] => PRPP [mitochondrion] | several | - | - | -
PRPP transport (reversible) | PRPP [mitochondrion] => PRPP [cytoplasm] | several | - | - | -
pyridoxamine kinase | ATP + pyridoxamine => ADP + H+ + pyridoxamine 5'-phosphate | cytoplasm | - | - | -
pyridoxamine phosphatase | H2O + pyridoxamine 5'-phosphate => phosphate + pyridoxamine | cytoplasm | - | - | -
squalene transport | squalene [cytoplasm] => squalene [endoplasmic reticulum] | several | - | - | -
squalene transport (reversible) | squalene [endoplasmic reticulum] => squalene [cytoplasm] | several | - | - | -
squalene-2,3-epoxide transport | (S)-2,3-epoxysqualene [endoplasmic reticulum] => (S)-2,3-epoxysqualene [cytoplasm] | several | - | - | -
squalene-2,3-epoxide transport (reversible) | (S)-2,3-epoxysqualene [cytoplasm] => (S)-2,3-epoxysqualene [endoplasmic reticulum] | several | - | - | -
thymidine kinase (ATP:thymidine) | ATP + thymidine => ADP + dTMP + H+ | cytoplasm | - | - | -
thymidine transport | thymidine [extracellular] => thymidine [cytoplasm] | several | - | - | -
thymidine transport (reversible) | thymidine [cytoplasm] => thymidine [extracellular] | several | - | - | -
trehalose vacuolar transport | trehalose [cytoplasm] => trehalose [vacuole] | several | - | - | -
trehalose vacuolar transport (reversible) | trehalose [vacuole] => trehalose [cytoplasm] | several | - | - | -
tryptophol transport | tryptophol [cytoplasm] => tryptophol [extracellular] | several | - | - | -
tryptophol transport (reversible) | tryptophol [extracellular] => tryptophol [cytoplasm] | several | - | - | -
tryptophol transport | tryptophol [cytoplasm] => tryptophol [mitochondrion] | several | - | - | -
tryptophol transport (reversible) | tryptophol [mitochondrion] => tryptophol [cytoplasm] | several | - | - | -
xanthine transport | 9H-xanthine [extracellular] => 9H-xanthine [cytoplasm] | several | - | - | -
xanthine transport (reversible) | 9H-xanthine [cytoplasm] => 9H-xanthine [extracellular] | several | - | - | -
14-demethyllanosterol transport | 14-demethyllanosterol [extracellular] => 14-demethyllanosterol [cytoplasm] | several | - | - | -
14-demethyllanosterol transport (reversible) | 14-demethyllanosterol [cytoplasm] => 14-demethyllanosterol [extracellular] | several | - | - | -
butyrate (n-C4:0) transport | butyrate [extracellular] => butyrate [cytoplasm] | several | - | W0TI42_KLUMD | -
butyrate (n-C4:0) transport, cytoplasm-peroxisome | butyrate [cytoplasm] => butyrate [peroxisome] | several | - | - | -
butyrate (n-C4:0) transport, cytoplasm-peroxisome (reversible) | butyrate [peroxisome] => butyrate [cytoplasm] | several | - | - | -
butyrate (n-C4:0) transport (reversible) | butyrate [cytoplasm] => butyrate [extracellular] | several | - | W0TI42_KLUMD | -
hexanoate (n-C6:0) transport | hexanoate [extracellular] => hexanoate [cytoplasm] | several | - | W0TI42_KLUMD | -
hexanoate (n-C6:0) transport, cytoplasm-peroxisome | hexanoate [cytoplasm] => hexanoate [peroxisome] | several | - | - | -
hexanoate (n-C6:0) transport, cytoplasm-peroxisome (reversible) | hexanoate [peroxisome] => hexanoate [cytoplasm] | several | - | - | -
hexanoate (n-C6:0) transport (reversible) | hexanoate [cytoplasm] => hexanoate [extracellular] | several | - | W0TI42_KLUMD | -
lysoPC acyltransferase (1-16:0, 2-16:1), mitochondrial membrane | 1-acylglycerophosphocholine (16:0) + palmitoleoyl-CoA(4-) => phosphatidylcholine (1-16:0, 2-16:1) + CoA | mitochondrial membrane | - | - | -
phosphatidylcholine (1-16:0, 2-16:1) transport, ER membrane-mitochondrial membrane (reversible) | phosphatidylcholine (1-16:0, 2-16:1) [mitochondrial membrane] => phosphatidylcholine (1-16:0, 2-16:1) [endoplasmic reticulum membrane] | several | - | - | -
phosphatidylcholine (1-16:0, 2-16:1) transport, ER membrane-lipid particle | phosphatidylcholine (1-16:0, 2-16:1) [endoplasmic reticulum membrane] => phosphatidylcholine (1-16:0, 2-16:1) [lipid particle] | several | - | - | -
phosphatidylcholine (1-16:0, 2-16:1) transport, ER membrane-lipid particle (reversible) | phosphatidylcholine (1-16:0, 2-16:1) [lipid particle] => phosphatidylcholine (1-16:0, 2-16:1) [endoplasmic reticulum membrane] | several | - | - | -
phosphatidylcholine (1-16:0, 2-16:1) transport, ER membrane-mitochondrial membrane | phosphatidylcholine (1-16:0, 2-16:1) [endoplasmic reticulum membrane] => phosphatidylcholine (1-16:0, 2-16:1) [mitochondrial membrane] | several | - | - | -
phosphatidylcholine (1-16:0, 2-16:1) transport, ER membrane-cell envelope | phosphatidylcholine (1-16:0, 2-16:1) [endoplasmic reticulum membrane] => phosphatidylcholine (1-16:0, 2-16:1) [cell envelope] | several | - | - | -
phosphatidylcholine (1-16:0, 2-16:1) transport, ER membrane-cell envelope (reversible) | phosphatidylcholine (1-16:0, 2-16:1) [cell envelope] => phosphatidylcholine (1-16:0, 2-16:1) [endoplasmic reticulum membrane] | several | - | - | -
lysoPC acyltransferase (1-16:0, 2-18:1), mitochondrial membrane | 1-acylglycerophosphocholine (16:0) + oleoyl-CoA => phosphatidylcholine (1-16:0, 2-18:1) + CoA | mitochondrial membrane | - | - | -
phosphatidylcholine (1-16:0, 2-18:1) transport, ER membrane-mitochondrial membrane (reversible) | phosphatidylcholine (1-16:0, 2-18:1) [mitochondrial membrane] => phosphatidylcholine (1-16:0, 2-18:1) [endoplasmic reticulum membrane] | several | - | - | -
phosphatidylcholine (1-16:0, 2-18:1) transport, ER membrane-lipid particle | phosphatidylcholine (1-16:0, 2-18:1) [endoplasmic reticulum membrane] => phosphatidylcholine (1-16:0, 2-18:1) [lipid particle] | several | - | - | -
phosphatidylcholine (1-16:0, 2-18:1) transport, ER membrane-lipid particle (reversible) | phosphatidylcholine (1-16:0, 2-18:1) [lipid particle] => phosphatidylcholine (1-16:0, 2-18:1) [endoplasmic reticulum membrane] | several | - | - | -
phosphatidylcholine (1-16:0, 2-18:1) transport, ER membrane-mitochondrial membrane | phosphatidylcholine (1-16:0, 2-18:1) [endoplasmic reticulum membrane] => phosphatidylcholine (1-16:0, 2-18:1) [mitochondrial membrane] | several | - | - | -
phosphatidylcholine (1-16:0, 2-18:1) transport, ER membrane-cell envelope | phosphatidylcholine (1-16:0, 2-18:1) [endoplasmic reticulum membrane] => phosphatidylcholine (1-16:0, 2-18:1) [cell envelope] | several | - | - | -
phosphatidylcholine (1-16:0, 2-18:1) transport, ER membrane-cell envelope (reversible) | phosphatidylcholine (1-16:0, 2-18:1) [cell envelope] => phosphatidylcholine (1-16:0, 2-18:1) [endoplasmic reticulum membrane] | several | - | - | -
lysoPC acyltransferase (1-16:1, 2-16:1), mitochondrial membrane | 1-acylglycerophosphocholine (16:1) + palmitoleoyl-CoA(4-) => phosphatidylcholine (1-16:1, 2-16:1) + CoA | mitochondrial membrane | - | - | -
phosphatidylcholine (1-16:1, 2-16:1) transport, ER membrane-mitochondrial membrane (reversible) | phosphatidylcholine (1-16:1, 2-16:1) [mitochondrial membrane] => phosphatidylcholine (1-16:1, 2-16:1) [endoplasmic reticulum membrane] | several | - | - | -
phosphatidylcholine (1-16:1, 2-16:1) transport, ER membrane-lipid particle | phosphatidylcholine (1-16:1, 2-16:1) [endoplasmic reticulum membrane] => phosphatidylcholine (1-16:1, 2-16:1) [lipid particle] | several | - | - | -
phosphatidylcholine (1-16:1, 2-16:1) transport, ER membrane-lipid particle (reversible) | phosphatidylcholine (1-16:1, 2-16:1) [lipid particle] => phosphatidylcholine (1-16:1, 2-16:1) [endoplasmic reticulum membrane] | several | - | - | -
phosphatidylcholine (1-16:1, 2-16:1) transport, ER membrane-mitochondrial membrane | phosphatidylcholine (1-16:1, 2-16:1) [endoplasmic reticulum membrane] => phosphatidylcholine (1-16:1, 2-16:1) [mitochondrial membrane] | several | - | - | -
phosphatidylcholine (1-16:1, 2-16:1) transport, ER membrane-cell envelope | phosphatidylcholine (1-16:1, 2-16:1) [endoplasmic reticulum membrane] => phosphatidylcholine (1-16:1, 2-16:1) [cell envelope] | several | - | - | -
phosphatidylcholine (1-16:1, 2-16:1) transport, ER membrane-cell envelope (reversible) | phosphatidylcholine (1-16:1, 2-16:1) [cell envelope] => phosphatidylcholine (1-16:1, 2-16:1) [endoplasmic reticulum membrane] | several | - | - | -
lysoPC acyltransferase (1-16:1, 2-18:1), mitochondrial membrane | 1-acylglycerophosphocholine (16:1) + oleoyl-CoA => phosphatidylcholine (1-16:1, 2-18:1) + CoA | mitochondrial membrane | - | - | -
phosphatidylcholine (1-16:1, 2-18:1) transport, ER membrane-mitochondrial membrane (reversible) | phosphatidylcholine (1-16:1, 2-18:1) [mitochondrial membrane] => phosphatidylcholine (1-16:1, 2-18:1) [endoplasmic reticulum membrane] | several | - | - | -
phosphatidylcholine (1-16:1, 2-18:1) transport, ER membrane-lipid particle | phosphatidylcholine (1-16:1, 2-18:1) [endoplasmic reticulum membrane] => phosphatidylcholine (1-16:1, 2-18:1) [lipid particle] | several | - | - | -
phosphatidylcholine (1-16:1, 2-18:1) transport, ER membrane-lipid particle (reversible) | phosphatidylcholine (1-16:1, 2-18:1) [lipid particle] => phosphatidylcholine (1-16:1, 2-18:1) [endoplasmic reticulum membrane] | several | - | - | -
phosphatidylcholine (1-16:1, 2-18:1) transport, ER membrane-mitochondrial membrane | phosphatidylcholine (1-16:1, 2-18:1) [endoplasmic reticulum membrane] => phosphatidylcholine (1-16:1, 2-18:1) [mitochondrial membrane] | several | - | - | -
phosphatidylcholine (1-16:1, 2-18:1) transport, ER membrane-cell envelope | phosphatidylcholine (1-16:1, 2-18:1) [endoplasmic reticulum membrane] => phosphatidylcholine (1-16:1, 2-18:1) [cell envelope] | several | - | - | -
phosphatidylcholine (1-16:1, 2-18:1) transport, ER membrane-cell envelope (reversible) | phosphatidylcholine (1-16:1, 2-18:1) [cell envelope] => phosphatidylcholine (1-16:1, 2-18:1) [endoplasmic reticulum membrane] | several | - | - | -
lysoPC acyltransferase (1-18:0, 2-16:1), mitochondrial membrane | 1-acylglycerophosphocholine (18:0) + palmitoleoyl-CoA(4-) => phosphatidylcholine (1-18:0, 2-16:1) + CoA | mitochondrial membrane | - | - | -
phosphatidylcholine (1-18:0, 2-16:1) transport, ER membrane-mitochondrial membrane (reversible) | phosphatidylcholine (1-18:0, 2-16:1) [mitochondrial membrane] => phosphatidylcholine (1-18:0, 2-16:1) [endoplasmic reticulum membrane] | several | - | - | -
phosphatidylcholine (1-18:0, 2-16:1) transport, ER membrane-lipid particle | phosphatidylcholine (1-18:0, 2-16:1) [endoplasmic reticulum membrane] => phosphatidylcholine (1-18:0, 2-16:1) [lipid particle] | several | - | - | -
phosphatidylcholine (1-18:0, 2-16:1) transport, ER membrane-lipid particle (reversible) | phosphatidylcholine (1-18:0, 2-16:1) [lipid particle] => phosphatidylcholine (1-18:0, 2-16:1) [endoplasmic reticulum membrane] | several | - | - | -
phosphatidylcholine (1-18:0, 2-16:1) transport, ER membrane-mitochondrial membrane | phosphatidylcholine (1-18:0, 2-16:1) [endoplasmic reticulum membrane] => phosphatidylcholine (1-18:0, 2-16:1) [mitochondrial membrane] | several | - | - | -
phosphatidylcholine (1-18:0, 2-16:1) transport, ER membrane-cell envelope | phosphatidylcholine (1-18:0, 2-16:1) [endoplasmic reticulum membrane] => phosphatidylcholine (1-18:0, 2-16:1) [cell envelope] | several | - | - | -
phosphatidylcholine (1-18:0, 2-16:1) transport, ER membrane-cell envelope (reversible) | phosphatidylcholine (1-18:0, 2-16:1) [cell envelope] => phosphatidylcholine (1-18:0, 2-16:1) [endoplasmic reticulum membrane] | several | - | - | -
lysoPC acyltransferase (1-18:0, 2-18:1), mitochondrial membrane | 1-acylglycerophosphocholine (18:0) + oleoyl-CoA => phosphatidylcholine (1-18:0, 2-18:1) + CoA | mitochondrial membrane | - | - | -
phosphatidylcholine (1-18:0, 2-18:1) transport, ER membrane-mitochondrial membrane (reversible) | phosphatidylcholine (1-18:0, 2-18:1) [mitochondrial membrane] => phosphatidylcholine (1-18:0, 2-18:1) [endoplasmic reticulum membrane] | several | - | - | -
phosphatidylcholine (1-18:0, 2-18:1) transport, ER membrane-lipid particle | phosphatidylcholine (1-18:0, 2-18:1) [endoplasmic reticulum membrane] => phosphatidylcholine (1-18:0, 2-18:1) [lipid particle] | several | - | - | -
phosphatidylcholine (1-18:0, 2-18:1) transport, ER membrane-lipid particle (reversible) | phosphatidylcholine (1-18:0, 2-18:1) [lipid particle] => phosphatidylcholine (1-18:0, 2-18:1) [endoplasmic reticulum membrane] | several | - | - | -
phosphatidylcholine (1-18:0, 2-18:1) transport, ER membrane-mitochondrial membrane | phosphatidylcholine (1-18:0, 2-18:1) [endoplasmic reticulum membrane] => phosphatidylcholine (1-18:0, 2-18:1) [mitochondrial membrane] | several | - | - | -
phosphatidylcholine (1-18:0, 2-18:1) transport, ER membrane-cell envelope | phosphatidylcholine (1-18:0, 2-18:1) [endoplasmic reticulum membrane] => phosphatidylcholine (1-18:0, 2-18:1) [cell envelope] | several | - | - | -
phosphatidylcholine (1-18:0, 2-18:1) transport, ER membrane-cell envelope (reversible) | phosphatidylcholine (1-18:0, 2-18:1) [cell envelope] => phosphatidylcholine (1-18:0, 2-18:1) [endoplasmic reticulum membrane] | several | - | - | -
lysoPC acyltransferase (1-18:1, 2-16:1), mitochondrial membrane | 1-acylglycerophosphocholine (18:1) + palmitoleoyl-CoA(4-) => phosphatidylcholine (1-18:1, 2-16:1) + CoA | mitochondrial membrane | - | - | -
phosphatidylcholine (1-18:1, 2-16:1) transport, ER membrane-mitochondrial membrane (reversible) | phosphatidylcholine (1-18:1, 2-16:1) [mitochondrial membrane] => phosphatidylcholine (1-18:1, 2-16:1) [endoplasmic reticulum membrane] | several | - | - | -
phosphatidylcholine (1-18:1, 2-16:1) transport, ER membrane-lipid particle | phosphatidylcholine (1-18:1, 2-16:1) [endoplasmic reticulum membrane] => phosphatidylcholine (1-18:1, 2-16:1) [lipid particle] | several | - | - | -
phosphatidylcholine (1-18:1, 2-16:1) transport, ER membrane-lipid particle (reversible) | phosphatidylcholine (1-18:1, 2-16:1) [lipid particle] => phosphatidylcholine (1-18:1, 2-16:1) [endoplasmic reticulum membrane] | several | - | - | -
phosphatidylcholine (1-18:1, 2-16:1) transport, ER membrane-mitochondrial membrane | phosphatidylcholine (1-18:1, 2-16:1) [endoplasmic reticulum membrane] => phosphatidylcholine (1-18:1, 2-16:1) [mitochondrial membrane] | several | - | - | -
phosphatidylcholine (1-18:1, 2-16:1) transport, ER membrane-cell envelope | phosphatidylcholine (1-18:1, 2-16:1) [endoplasmic reticulum membrane] => phosphatidylcholine (1-18:1, 2-16:1) [cell envelope] | several | - | - | -
phosphatidylcholine (1-18:1, 2-16:1) transport, ER membrane-cell envelope (reversible) | phosphatidylcholine (1-18:1, 2-16:1) [cell envelope] => phosphatidylcholine (1-18:1, 2-16:1) [endoplasmic reticulum membrane] | several | - | - | -
lysoPC acyltransferase (1-18:1, 2-18:1), mitochondrial membrane | 1-acylglycerophosphocholine (18:1) + oleoyl-CoA => phosphatidylcholine (1-18:1, 2-18:1) + CoA | mitochondrial membrane | - | - | -
phosphatidylcholine (1-18:1, 2-18:1) transport, ER membrane-mitochondrial membrane (reversible) | phosphatidylcholine (1-18:1, 2-18:1) [mitochondrial membrane] => phosphatidylcholine (1-18:1, 2-18:1) [endoplasmic reticulum membrane] | several | - | - | -
phosphatidylcholine (1-18:1, 2-18:1) transport, ER membrane-lipid particle | phosphatidylcholine (1-18:1, 2-18:1) [endoplasmic reticulum membrane] => phosphatidylcholine (1-18:1, 2-18:1) [lipid particle] | several | - | - | -
phosphatidylcholine (1-18:1, 2-18:1) transport, ER membrane-lipid particle (reversible) | phosphatidylcholine (1-18:1, 2-18:1) [lipid particle] => phosphatidylcholine (1-18:1, 2-18:1) [endoplasmic reticulum membrane] | several | - | - | -
phosphatidylcholine (1-18:1, 2-18:1) transport, ER membrane-mitochondrial membrane | phosphatidylcholine (1-18:1, 2-18:1) [endoplasmic reticulum membrane] => phosphatidylcholine (1-18:1, 2-18:1) [mitochondrial membrane] | several | - | - | -
phosphatidylcholine (1-18:1, 2-18:1) transport, ER membrane-cell envelope | phosphatidylcholine (1-18:1, 2-18:1) [endoplasmic reticulum membrane] => phosphatidylcholine (1-18:1, 2-18:1) [cell envelope] | several | - | - | -
phosphatidylcholine (1-18:1, 2-18:1) transport, ER membrane-cell envelope (reversible) | phosphatidylcholine (1-18:1, 2-18:1) [cell envelope] => phosphatidylcholine (1-18:1, 2-18:1) [endoplasmic reticulum membrane] | several | - | - | -
PA kinase (1-16:0, 2-16:1), Golgi membrane | phosphatidate (1-16:0, 2-16:1) + ATP => ADP + 1,2-diacylglycerol 3-diphosphate (1-16:0, 2-16:1) | Golgi membrane | - | - | -
PA kinase (1-16:0, 2-16:1), Golgi membrane (reversible) | ADP + 1,2-diacylglycerol 3-diphosphate (1-16:0, 2-16:1) => phosphatidate (1-16:0, 2-16:1) + ATP | Golgi membrane | - | - | -
phosphatidate (1-16:0, 2-16:1) transport, ER membrane-Golgi membrane (reversible) | phosphatidate (1-16:0, 2-16:1) [Golgi membrane] => phosphatidate (1-16:0, 2-16:1) [endoplasmic reticulum membrane] | several | - | - | -
phosphatidate (1-16:0, 2-16:1) transport, ER membrane-mitochondrial membrane | phosphatidate (1-16:0, 2-16:1) [endoplasmic reticulum membrane] => phosphatidate (1-16:0, 2-16:1) [mitochondrial membrane] | several | - | - | -
phosphatidate (1-16:0, 2-16:1) transport, ER membrane-mitochondrial membrane (reversible) | phosphatidate (1-16:0, 2-16:1) [mitochondrial membrane] => phosphatidate (1-16:0, 2-16:1) [endoplasmic reticulum membrane] | several | - | - | -
phosphatidate (1-16:0, 2-16:1) transport, ER membrane-Golgi membrane | phosphatidate (1-16:0, 2-16:1) [endoplasmic reticulum membrane] => phosphatidate (1-16:0, 2-16:1) [Golgi membrane] | several | - | - | -
phosphatidate (1-16:0, 2-16:1) transport, ER membrane-vacuolar membrane | phosphatidate (1-16:0, 2-16:1) [endoplasmic reticulum membrane] => phosphatidate (1-16:0, 2-16:1) [vacuolar membrane] | several | - | - | -
PA kinase (1-16:0, 2-16:1), vacuolar membrane | phosphatidate (1-16:0, 2-16:1) + ATP => ADP + 1,2-diacylglycerol 3-diphosphate (1-16:0, 2-16:1) | vacuolar membrane | - | - | -
PA kinase (1-16:0, 2-16:1), vacuolar membrane (reversible) | ADP + 1,2-diacylglycerol 3-diphosphate (1-16:0, 2-16:1) => phosphatidate (1-16:0, 2-16:1) + ATP | vacuolar membrane | - | - | -
phosphatidate (1-16:0, 2-16:1) transport, ER membrane-vacuolar membrane (reversible) | phosphatidate (1-16:0, 2-16:1) [vacuolar membrane] => phosphatidate (1-16:0, 2-16:1) [endoplasmic reticulum membrane] | several | - | - | -
phosphatidate (1-16:0, 2-16:1) [endoplasmic reticulum membrane] SLIME rxn | phosphatidate (1-16:0, 2-16:1) [endoplasmic reticulum membrane] => 0.64487 phosphatidate backbone [endoplasmic reticulum membrane] + 0.256429 C16:0 chain [cytoplasm] + 0.254413 C16:1 chain [cytoplasm] | several | - | - | -
phosphatidate transport | phosphatidate backbone [endoplasmic reticulum membrane] => phosphatidate backbone [cytoplasm] | several | - | - | -
phosphatidate (1-16:0, 2-16:1) transport, cell envelope-ER membrane (reversible) | phosphatidate (1-16:0, 2-16:1) [endoplasmic reticulum membrane] => phosphatidate (1-16:0, 2-16:1) [cell envelope] | several | - | - | -
phosphatidate (1-16:0, 2-16:1) transport, cell envelope-ER membrane | phosphatidate (1-16:0, 2-16:1) [cell envelope] => phosphatidate (1-16:0, 2-16:1) [endoplasmic reticulum membrane] | several | - | - | -
PA kinase (1-16:1, 2-16:1), Golgi membrane | phosphatidate (1-16:1, 2-16:1) + ATP => ADP + 1,2-diacylglycerol 3-diphosphate (1-16:1, 2-16:1) | Golgi membrane | - | - | -
PA kinase (1-16:1, 2-16:1), Golgi membrane (reversible) | ADP + 1,2-diacylglycerol 3-diphosphate (1-16:1, 2-16:1) => phosphatidate (1-16:1, 2-16:1) + ATP | Golgi membrane | - | - | -
phosphatidate (1-16:1, 2-16:1) transport, ER membrane-Golgi membrane (reversible) | phosphatidate (1-16:1, 2-16:1) [Golgi membrane] => phosphatidate (1-16:1, 2-16:1) [endoplasmic reticulum membrane] | several | - | - | -
phosphatidate (1-16:1, 2-16:1) transport, ER membrane-mitochondrial membrane | phosphatidate (1-16:1, 2-16:1) [endoplasmic reticulum membrane] => phosphatidate (1-16:1, 2-16:1) [mitochondrial membrane] | several | - | - | -
phosphatidate (1-16:1, 2-16:1) transport, ER membrane-mitochondrial membrane (reversible) | phosphatidate (1-16:1, 2-16:1) [mitochondrial membrane] => phosphatidate (1-16:1, 2-16:1) [endoplasmic reticulum membrane] | several | - | - | -